Organism: Psychrobacillus lasiicapitis. Proteins placed by automatic annotation (unreviewed entries).

Sub-pathway: phosphatidylglycerol from CDP-diacylglycerol
Step 1 of 2: CDP-diacylglycerol--glycerol-3-phosphate 1-phosphatidyltransferase (EC 2.7.8.5). Genes: pgsA (FG382_21185, A0A544STB6)
  a CDP-1,2-diacyl-sn-glycerol + sn-glycerol 3-phosphate = a 1,2-diacyl-sn-glycero-3-phospho-(1'-sn-glycero-3'-phosphate) + CMP + H(+) [RHEA:12593]

Pathway: phosphatidylglycerol biosynthesis (phospholipid metabolism) in Psychrobacillus lasiicapitis.
